Coenzyme A biosynthesis in Actinomyces ruminicola

Class: Cofactor biosynthesis. Proteins placed by automatic annotation (unreviewed entries).

Sub-pathway: CoA from (R)-pantothenate
Step 1 of 5: pantothenate kinase (EC 2.7.1.33). Genes: coaA (SAMN05216355_101559, A0A1H0A4U9)
  (R)-pantothenate + ATP = (R)-4'-phosphopantothenate + ADP + H(+) [RHEA:16373]
Step 3 of 5: phosphopantothenoylcysteine decarboxylase (EC 4.1.1.36); phosphopantothenate--cysteine ligase (CTP) (EC 6.3.2.5). Genes: coaBC (SAMN05216355_108108, A0A1H0CZJ7)
  N-[(R)-4-phosphopantothenoyl]-L-cysteine + H(+) = (R)-4'-phosphopantetheine + CO2 [RHEA:16793]
  (R)-4'-phosphopantothenate + L-cysteine + CTP = N-[(R)-4-phosphopantothenoyl]-L-cysteine + CMP + diphosphate + H(+) [RHEA:19397]
Step 4 of 5: pantetheine-phosphate adenylyltransferase (EC 2.7.7.3). Genes: coaD (SAMN05216355_10543, A0A1H0BW23)
  (R)-4'-phosphopantetheine + ATP + H(+) = 3'-dephospho-CoA + diphosphate [RHEA:19801]
Step 5 of 5: dephospho-CoA kinase (EC 2.7.1.24). Genes: coaE (SAMN05216355_10919, A0A1H0D4V7)
  3'-dephospho-CoA + ATP = ADP + CoA + H(+) [RHEA:18245]
